Pathway: Carotenoid biosynthesis - Methylobacterium fujisawaense
KEGG pathway mfuj00906
Organism: Methylobacterium fujisawaense (Prokaryotes > Bacteria > Alphaproteobacteria > Methylobacterium)
The steps and any description are KEGG's general ones. This genome's genes are matched to them by orthology.
Only part of this genome's gene assignments is listed here.
Class: Metabolism > Metabolism of terpenoids and polyketides

Spirilloxanthin biosynthesis, bacteria, lycopene => spirilloxanthin (module M01039, complete in this genome):
Step 1: Lycopene => 1-Hydroxy-1,2-dihydrolycopene. Reaction R07519.
Step 2: 1-Hydroxy-1,2-dihydrolycopene => 3,4-Dehydrorhodopin. 1-Hydroxy-1,2-dihydrolycopene + Acceptor <=> 3,4-Dehydrorhodopin + Reduced acceptor (R07520, EC 1.3.99.27). Catalysed by 1-hydroxycarotenoid 3,4-desaturase: crtD (ABC766_26200).
Step 3: 3,4-Dehydrorhodopin => Anhydrorhodovibrin. 3,4-Dehydrorhodopin + S-Adenosyl-L-methionine <=> Anhydrorhodovibrin + S-Adenosyl-L-homocysteine (R07521, EC 2.1.1.210). Catalysed by demethylspheroidene O-methyltransferase: ABC766_26210.
Step 4: Anhydrorhodovibrin => Rhodovibrin. Reaction R07522.
Step 5: Rhodovibrin <=> Hydroxyspirilloxanthin (R07523, EC 1.3.99.27). Catalysed by 1-hydroxycarotenoid 3,4-desaturase: crtD.
Step 6: Hydroxyspirilloxanthin => Spirilloxanthin. Hydroxyspirilloxanthin + S-Adenosyl-L-methionine <=> Spirilloxanthin + S-Adenosyl-L-homocysteine (R07524, EC 2.1.1.210). Catalysed by demethylspheroidene O-methyltransferase: ABC766_26210.

Further reactions:
4,4'-Diaponeurosporen-4-al => 4,4'-Diaponeurosporenic acid. 4,4'-Diaponeurosporen-4-al + Reduced acceptor + Oxygen <=> 4,4'-Diaponeurosporenic acid + Acceptor + H2O (R09728, EC 1.2.99.-). Catalysed by diapolycopene oxygenase: crtI (ABC766_13695).
1'-Hydroxy-1',2'-dihydro-beta,psi-caroten-4'-one => Thiothece-474. 1'-Hydroxy-1',2'-dihydro-beta,psi-caroten-4'-one + S-Adenosyl-L-methionine <=> Thiothece-474 + S-Adenosyl-L-homocysteine (R12753, EC 2.1.1.210). Catalysed by demethylspheroidene O-methyltransferase: ABC766_26210.
Chloroxanthin => 3,4-Dihydrospheroidene. Chloroxanthin + S-Adenosyl-L-methionine <=> 3,4-Dihydrospheroidene + S-Adenosyl-L-homocysteine (R07533, EC 2.1.1.210). Catalysed by demethylspheroidene O-methyltransferase: ABC766_26210.
Chloroxanthin <=> Demethylspheroidene (R07534, EC 1.3.99.27). Catalysed by 1-hydroxycarotenoid 3,4-desaturase: crtD.
Demethylspheroidene => Spheroidene. Demethylspheroidene + S-Adenosyl-L-methionine <=> Spheroidene + S-Adenosyl-L-homocysteine (R07535, EC 2.1.1.210). Catalysed by demethylspheroidene O-methyltransferase: ABC766_26210.
1-Hydroxy-1,2-dihydrolycopene => 3,4-Dihydroanhydrorhodovibrin. 1-Hydroxy-1,2-dihydrolycopene + S-Adenosyl-L-methionine <=> 3,4-Dihydroanhydrorhodovibrin + S-Adenosyl-L-homocysteine (R07527, EC 2.1.1.210). Catalysed by demethylspheroidene O-methyltransferase: ABC766_26210.
3',4'-Dihydrorhodovibrin => 3,4,3',4'-Tetrahydrospirilloxanthin. 3',4'-Dihydrorhodovibrin + S-Adenosyl-L-methionine <=> 3,4,3',4'-Tetrahydrospirilloxanthin + S-Adenosyl-L-homocysteine (R07529, EC 2.1.1.210). Catalysed by demethylspheroidene O-methyltransferase: ABC766_26210.
4,4'-Diaponeurosporene => 4,4'-Diaponeurosporenic acid. 4,4'-Diaponeurosporene + 3 Reduced acceptor + 3 Oxygen <=> 4,4'-Diaponeurosporenic acid + 3 Acceptor + 4 H2O (R07654). Catalysed by diapolycopene oxygenase: crtI.
4,4'-Diapolycopene => 4,4'-Diapolycopenedial. 4,4'-Diapolycopene + 4 Reduced acceptor + 4 Oxygen <=> 4,4'-Diapolycopenedial + 4 Acceptor + 6 H2O (R09671, EC 1.14.99.44). Catalysed by diapolycopene oxygenase: crtI.
1'-Hydroxy-gamma-carotene <=> 1'-Hydroxytorulene (R07517, EC 1.14.99.-). Catalysed by 1-hydroxycarotenoid 3,4-desaturase: crtD.

Modules complete in this genome:
Spirilloxanthin biosynthesis, bacteria, lycopene => spirilloxanthin (M01039)
